Erythritol degradation in Phyllobacterium trifolii

Class: Carbohydrate metabolism. Proteins placed by automatic annotation (unreviewed entries).

Member: L-erythrulose-1-phosphate isomerase (EC 5.3.1.33). Genes: tpiA (FHS21_004434, A0A839UDT7)
  L-erythrulose 1-phosphate = D-erythrulose 4-phosphate [RHEA:49588]
